One subsystem of EMBL GEMs Lysinimicrobium pelophilum NBRC 109393, a genome-scale metabolic model of Lysinimicrobium pelophilum NBRC 109393: 64 reactions and 56 genes.
The model file names no subsystems; reactions are grouped by the subsystem or pathway that their identifiers have in BiGG, VMH, KEGG or MetaCyc, so a group may be only a fragment of its pathway.

1. 2  hydroxymethyl phenol transport inout via proton symport
   H+ [extracellular space] + 2 Hydroxymethyl phenol [extracellular space] <=> H+ [cytosol] + 2 Hydroxymethyl phenol [cytosol]

2. 2 Phosphoglycolate transport inout via proton symport
   H+ [extracellular space] + 2-Phosphoglycolate [extracellular space] <=> 2-Phosphoglycolate [cytosol] + H+ [cytosol]

3. L-arabinose transport via proton symport
   L-Arabinose [extracellular space] + H+ [extracellular space] <=> L-Arabinose [cytosol] + H+ [cytosol]

4. Arbutin transport via PEPPyr PTS
   Phosphoenolpyruvate [cytosol] + Arbutin [extracellular space] => Arbutin 6-phosphate [cytosol] + Pyruvate [cytosol]
   Genes: WP_062379774.1 and WP_062379776.1 and WP_082092042.1

5. L asparagine reversible transport via proton symport
   L-Asparagine [extracellular space] + H+ [extracellular space] <=> L-Asparagine [cytosol] + H+ [cytosol]

6. Calcium efflux  via ABC system, EC 3.6.3, 3.6.3.8
   ATP [cytosol] + Calcium [cytosol] + H2O [cytosol] => ADP [cytosol] + H+ [cytosol] + Phosphate [cytosol] + Calcium [extracellular space]
   Genes: WP_082092082.1

7. Cobalt (Co+2) transport via diffusion (extracellular to cytoplasm)
   Co2+ [cytosol] <=> Co2+ [extracellular space]

8. Cys Gly transport in via symport
   Cys-Gly [extracellular space] + H+ [extracellular space] => Cys-Gly [cytosol] + H+ [cytosol]

9. L cystine transport via ABC system
   ATP [cytosol] + H2O [cytosol] + L-Cystathionine [extracellular space] => ADP [cytosol] + L-Cystathionine [cytosol] + H+ [cytosol] + Phosphate [cytosol]

10. Cytidine transport in via proton symport
   Cytidine [extracellular space] + H+ [extracellular space] => Cytidine [cytosol] + H+ [cytosol]

11. D-alanine transport via proton symport
   D-Alanine [extracellular space] + H+ [extracellular space] <=> D-Alanine [cytosol] + H+ [cytosol]
   Genes: WP_062378207.1 or WP_082092051.1

12. Dextrin transport in via proton symport
   H+ [extracellular space] + Dextrin [extracellular space] => H+ [cytosol] + Dextrin [cytosol]

13. Iron (II) transport via ABC system
   ATP [cytosol] + H2O [cytosol] + Fe2+ [extracellular space] => ADP [cytosol] + Fe2+ [cytosol] + H+ [cytosol] + Phosphate [cytosol]
   Genes: WP_062378616.1

14. Ferric iron uptake, plasma membrane
   Fe3+ [extracellular space] => Fe3+ [cytosol]

15. Folate transport via proton simport
   H+ [extracellular space] + Folate [extracellular space] <=> H+ [cytosol] + Folate [cytosol]

16. D-fructose transport via PEP:Pyr PTS
   Phosphoenolpyruvate [cytosol] + D-Fructose [extracellular space] => D-Fructose 1-phosphate [cytosol] + Pyruvate [cytosol]
   Genes: WP_062379778.1 or (WP_062379774.1 and WP_062379776.1 and WP_062379778.1)

17. D-fructose transport in via proton symport (periplasm)
   D-Fructose [periplasm] + H+ [periplasm] => D-Fructose [cytosol] + H+ [cytosol]
   Genes: WP_062380692.1

18. D-galactose transport via ABC system, EC 3.6.3.17
   ATP [cytosol] + H2O [cytosol] + D-Galactose [extracellular space] => ADP [cytosol] + D-Galactose [cytosol] + H+ [cytosol] + Phosphate [cytosol]
   Genes: WP_062380187.1 and WP_062380190.1 and WP_082092263.1

19. D-glucose transport via ABC system, EC 3.6.3.17
   ATP [cytosol] + H2O [cytosol] + D-Glucose [extracellular space] => ADP [cytosol] + D-Glucose [cytosol] + H+ [cytosol] + Phosphate [cytosol]
   Genes: WP_062380187.1 and WP_062380190.1 and WP_082092263.1

20. D-glucuronate transport via proton symport, reversible
   D-Glucuronate [extracellular space] + H+ [extracellular space] <=> D-Glucuronate [cytosol] + H+ [cytosol]

21. L-glutamine transport via ABC system, EC 3.6.3.21
   ATP [cytosol] + H2O [cytosol] + L-Glutamine [extracellular space] => ADP [cytosol] + L-Glutamine [cytosol] + H+ [cytosol] + Phosphate [cytosol]
   Genes: WP_062377259.1 and WP_062377261.1 and WP_062377263.1

22. L-glutamate transport via ABC system, EC 3.6.3.21
   ATP [cytosol] + H2O [cytosol] + L-Glutamate [extracellular space] => ADP [cytosol] + L-Glutamate [cytosol] + H+ [cytosol] + Phosphate [cytosol]
   Genes: WP_062377504.1 and WP_062379746.1

23. Glucan transport via ATP transporter
   ATP [cytosol] + H2O [cytosol] + Beta-1,3/1,4-glucan (Barley, n=6, Glc beta1->3,4 Glc) [extracellular space] => ADP [cytosol] + H+ [cytosol] + Phosphate [cytosol] + Beta-1,3/1,4-glucan (Barley, n=6, Glc beta1->3,4 Glc) [cytosol]

24. Glucan transport via ATP transporter
   ATP [cytosol] + H2O [cytosol] + Beta-1,3/1,4-glucan (Barley, n=4, Glc beta1->3,4 Glc) [extracellular space] => ADP [cytosol] + H+ [cytosol] + Phosphate [cytosol] + Beta-1,3/1,4-glucan (Barley, n=4, Glc beta1->3,4 Glc) [cytosol]

25. Glycine betaine transport via ABC system
   ATP [cytosol] + H2O [cytosol] + Glycine betaine [extracellular space] => ADP [cytosol] + Glycine betaine [cytosol] + H+ [cytosol] + Phosphate [cytosol]
   Genes: WP_062381332.1 and WP_062381335.1 and WP_082092361.1

26. Glycine betaine transport via proton symport, reversible
   Glycine betaine [extracellular space] + H+ [extracellular space] <=> Glycine betaine [cytosol] + H+ [cytosol]
   Genes: WP_082092184.1

27. Hexadecanoate transport via proton symport
   H+ [periplasm] + Hexadecanoate (n-C16:0) [periplasm] => H+ [cytosol] + Hexadecanoate (n-C16:0) [cytosol]
   Genes: WP_062381159.1

28. L histidine reversible transport via proton symport
   H+ [extracellular space] + L-Histidine [extracellular space] <=> H+ [cytosol] + L-Histidine [cytosol]
   Genes: WP_062380780.1

29. Hydroquinone transport inout via proton symport
   H+ [extracellular space] + Hydroquinone [extracellular space] <=> H+ [cytosol] + Hydroquinone [cytosol]

30. Inositol transport in via proton symport
   H+ [extracellular space] + Myo-Inositol [extracellular space] <=> H+ [cytosol] + Myo-Inositol [cytosol]

31. Lactose transport via ABC system (import)
   ATP [cytosol] + H2O [cytosol] + Lactose [extracellular space] => ADP [cytosol] + H+ [cytosol] + Lactose [cytosol] + Phosphate [cytosol]
   Genes: WP_062380319.1 and WP_082092271.1 and WP_082092272.1

32. L LACt3
   L-Lactate [cytosol] + H+ [extracellular space] => H+ [cytosol] + L-Lactate [extracellular space]
   Genes: WP_082091981.1

33. Laminoribiose transport via ABC-transporter
   ATP [cytosol] + H2O [cytosol] + Laminaribiose [extracellular space] => ADP [cytosol] + H+ [cytosol] + Phosphate [cytosol] + Laminaribiose [cytosol]
   Genes: WP_062380187.1 and WP_062380190.1 and WP_082092263.1

34. Maltose transport via ABC system, EC 3.6.3.19
   ATP [cytosol] + H2O [cytosol] + Maltose [extracellular space] => ADP [cytosol] + H+ [cytosol] + Maltose [cytosol] + Phosphate [cytosol]
   Genes: WP_062380187.1 and WP_062380190.1 and WP_082092263.1

35. Maltotriose transport via ABC system, EC 3.6.3
   ATP [cytosol] + H2O [cytosol] + Maltotriose [extracellular space] => ADP [cytosol] + H+ [cytosol] + Maltotriose [cytosol] + Phosphate [cytosol]
   Genes: WP_062380187.1 and WP_062380190.1 and WP_082092263.1

36. Melibiose transport via ABC system (import)
   ATP [cytosol] + H2O [cytosol] + Melibiose [extracellular space] => ADP [cytosol] + H+ [cytosol] + Melibiose [cytosol] + Phosphate [cytosol]
   Genes: WP_062380187.1 and WP_062380190.1 and WP_082092263.1

37. Magnesium transport in/out via permease (no H+)
   Magnesium [extracellular space] => Magnesium [cytosol]
   Genes: WP_062380427.1

38. Manganese transport via ABC system, EC 3.6.3.35
   ATP [cytosol] + H2O [cytosol] + Mn2+ [extracellular space] => ADP [cytosol] + H+ [cytosol] + Mn2+ [cytosol] + Phosphate [cytosol]
   Genes: WP_062378528.1 and WP_062378529.1

39. Nitrite transport in via proton symport, reversible
   H+ [extracellular space] + Nitrite [extracellular space] <=> H+ [cytosol] + Nitrite [cytosol]
   Genes: WP_062378304.1 or WP_082092244.1

40. O-antigen unit (O5) translocase
   H+ [periplasm] + Undecaprenyl diphosphate galactose-rhamnose-mannose-abequose-acetyl [cytosol] => H+ [cytosol] + Undecaprenyl diphosphate galactose-rhamnose-mannose-abequose-acetyl [periplasm]

41. O-antigen unit (O5) translocase
   Undecaprenyl diphosphate galactose-rhamnose-mannose-abequose-acetyl [periplasm] => Undecaprenyl diphosphate galactose-rhamnose-mannose-abequose-acetyl [extracellular space]

42. Pdima translocase
   Phthiocerol dimycocerosate A (Mtb) [cytosol] => Phthiocerol dimycocerosate A (Mtb) [extracellular space]

43. Phosphate transport via ABC system, EC 3.6.3.27
   ATP [cytosol] + H2O [cytosol] + Phosphate [extracellular space] => ADP [cytosol] + H+ [cytosol] + 2 Phosphate [cytosol]
   Genes: WP_062379586.1

44. L-proline transport via ABC system
   ATP [cytosol] + H2O [cytosol] + L-Proline [extracellular space] => ADP [cytosol] + H+ [cytosol] + Phosphate [cytosol] + L-Proline [cytosol]
   Genes: WP_062381332.1 and WP_062381335.1 and WP_082092361.1

45. Salicin transport via PEP:Pyr PTS
   Phosphoenolpyruvate [cytosol] + Salicin [extracellular space] => Pyruvate [cytosol] + Salicin 6-phosphate [cytosol]
   Genes: WP_062379774.1 and WP_062379776.1 and WP_082092042.1

46. L-serine transport via ABC system (periplasm)
   ATP [cytosol] + H2O [cytosol] + L-Serine [periplasm] => ADP [cytosol] + H+ [cytosol] + Phosphate [cytosol] + L-Serine [cytosol]
   Genes: WP_062377651.1 and WP_062377653.1 and WP_062377655.1 and WP_062377663.1 and WP_082092015.1

47. Sulfate transport in via proton symport
   H+ [extracellular space] + Sulfate [extracellular space] => H+ [cytosol] + Sulfate [cytosol]
   Genes: WP_062378580.1 or WP_062381099.1

48. Sulfate transport via ABC system, EC 3.6.3.25
   ATP [cytosol] + H2O [cytosol] + Sulfate [extracellular space] => ADP [cytosol] + H+ [cytosol] + Phosphate [cytosol] + Sulfate [cytosol]
   Genes: WP_082092079.1

49. Taurine transport via ABC system, EC 3.6.3.36
   ATP [cytosol] + H2O [cytosol] + Taurine [extracellular space] => ADP [cytosol] + H+ [cytosol] + Phosphate [cytosol] + Taurine [cytosol]
   Genes: WP_062381611.1 and WP_062381672.1 and WP_062381674.1

50. Trehalose transport via PEP:Pyr PTS, EC 2.7.1.69
   Phosphoenolpyruvate [cytosol] + Trehalose [extracellular space] => Pyruvate [cytosol] + Alpha,alpha'-Trehalose 6-phosphate [cytosol]

51. Thiosulfate transport via ABC system, EC 3.6.3.25
   ATP [cytosol] + H2O [cytosol] + Thiosulfate [extracellular space] => ADP [cytosol] + H+ [cytosol] + Phosphate [cytosol] + Thiosulfate [cytosol]
   Genes: WP_082092079.1

52. Uracil transport in via proton symport
   H+ [extracellular space] + Uracil [extracellular space] => H+ [cytosol] + Uracil [cytosol]
   Genes: WP_062379283.1

53. Urate permease
   H+ [extracellular space] + Urate [extracellular space] <=> H+ [cytosol] + Urate [cytosol]

54. Xylotriose ABC transport
   ATP [cytosol] + H2O [cytosol] + Xylotriose [extracellular space] => ADP [cytosol] + H+ [cytosol] + Phosphate [cytosol] + Xylotriose [cytosol]

55. D-xylose transport via ABC system
   ATP [cytosol] + H2O [cytosol] + D-Xylose [extracellular space] => ADP [cytosol] + H+ [cytosol] + Phosphate [cytosol] + D-Xylose [cytosol]
   Genes: (WP_062378346.1 and WP_062378415.1 and WP_062379927.1) or (WP_062379293.1 and WP_062379296.1 and WP_062379299.1)

56. Oligo-xylan ABC transport
   ATP [cytosol] + H2O [cytosol] + Xylan (4 backbone units, 1 glcur side chain) [extracellular space] => ADP [cytosol] + H+ [cytosol] + Phosphate [cytosol] + Xylan (4 backbone units, 1 glcur side chain) [cytosol]

57. Xylobiose ABC transport
   ATP [cytosol] + H2O [cytosol] + Xylobiose [extracellular space] => ADP [cytosol] + H+ [cytosol] + Phosphate [cytosol] + Xylobiose [cytosol]

58. Zinc transport via ABC system, EC 3.6.3.5
   ATP [cytosol] + H2O [cytosol] + Zinc [extracellular space] => ADP [cytosol] + H+ [cytosol] + Phosphate [cytosol] + Zinc [cytosol]
   Genes: WP_062378528.1 and WP_062378529.1

59. Copper transport via ABC system, EC 3.6.3.4
   ATP [cytosol] + H2O [cytosol] + Cu2+ [extracellular space] => ADP [cytosol] + Cu2+ [cytosol] + H+ [cytosol] + Phosphate [cytosol]
   Genes: WP_062380822.1

60. Copper export via ATPase, EC 3.6.3.4
   ATP [cytosol] + Cu2+ [cytosol] + H2O [cytosol] => ADP [cytosol] + H+ [cytosol] + Phosphate [cytosol] + Cu2+ [extracellular space]
   Genes: WP_062378110.1 or WP_062380822.1 or WP_062381511.1

61. Formate transport in via proton symport
   Formate [extracellular space] + H+ [extracellular space] => Formate [cytosol] + H+ [cytosol]
   Genes: WP_062378304.1

62. Formate transport out via proton antiport
   Formate [cytosol] + H+ [extracellular space] => H+ [cytosol] + Formate [extracellular space]
   Genes: WP_062378304.1

63. Potassium transport via uniport (facilitated diffusion)
   Potassium [extracellular space] => Potassium [cytosol]
   Genes: WP_062378473.1

64. NAKtr
   Potassium [cytosol] + Sodium [extracellular space] => Sodium [cytosol] + Potassium [extracellular space]
   Genes: WP_062381155.1

Subsystem: Transport